A KEGG organism pathway
Organism: Streptomyces changanensis (Prokaryotes > Bacteria > Actinomycetota > Streptomyces)
Derived from the reference map by orthology, which does not show that the pathway is active here.

[Reaction sequence 1 (genes listed for only part of it)]
1) L-Lysine => 5-Aminopentanamide. L-Lysine + Oxygen <=> 5-Aminopentanamide + CO2 + H2O (R00449, EC 1.13.12.2). Catalysed by lysine 2-monooxygenase: NRO40_04070.
2) 5-Aminopentanamide => 5-Aminopentanoate. 5-Aminopentanamide + H2O <=> 5-Aminopentanoate + Ammonia (R02273, EC 3.5.1.30). Catalysed by 5-aminopentanamidase: NRO40_04075.
3) 5-Aminopentanoate <=> 5-Oxopentanoate. 5-Aminopentanoate + 2-Oxoglutarate <=> 5-Oxopentanoate + L-Glutamate (R02274, EC 2.6.1.48). Catalysed by 4-aminobutyrate aminotransferase / (S)-3-amino-2-methylpropionate transaminase / 5-aminovalerate transaminase: gabT (NRO40_21955).
4) 5-Oxopentanoate <=> Glutarate. 5-Oxopentanoate + NAD+ + H2O <=> Glutarate + NADH + H+ (R02401, EC 1.2.1.20). Catalysed by succinate-semialdehyde dehydrogenase / glutarate-semialdehyde dehydrogenase: NRO40_01590, NRO40_18275.
5) Glutarate + 2-Oxoglutarate => (S)-2-Hydroxyglutarate + Succinate. Reaction R12216. No gene is listed for this step.
6) (S)-2-Hydroxyglutarate => 2-Oxoglutarate. (S)-2-Hydroxyglutarate + Quinone <=> 2-Oxoglutarate + Hydroquinone (R12217, EC 1.1.5.13). Catalysed by (S)-2-hydroxyglutarate dehydrogenase: lhgO (NRO40_14030).
7) From the product of step 4: Glutarate => Glutaryl-CoA. Reaction R13035. No gene is listed for this step.
8) Glutaryl-CoA => Crotonoyl-CoA. Glutaryl-CoA + Electron-transferring flavoprotein <=> Crotonoyl-CoA + Reduced electron-transferring flavoprotein + CO2 (R02488, EC 1.3.8.6). Catalysed by glutaryl-CoA dehydrogenase: NRO40_05505.
9) Crotonoyl-CoA => (S)-3-Hydroxybutanoyl-CoA. (S)-3-Hydroxybutanoyl-CoA <=> Crotonoyl-CoA + H2O (R03026, EC 4.2.1.17). Catalysed by enoyl-CoA hydratase: NRO40_21060; 3-hydroxyacyl-CoA dehydrogenase / enoyl-CoA hydratase / 3-hydroxybutyryl-CoA epimerase: NRO40_25250.
10) (S)-3-Hydroxybutanoyl-CoA <=> Acetoacetyl-CoA. (S)-3-Hydroxybutanoyl-CoA + NAD+ <=> Acetoacetyl-CoA + NADH + H+ (R01975, EC 1.1.1.35). Catalysed by 3-hydroxyacyl-CoA dehydrogenase / enoyl-CoA hydratase / 3-hydroxybutyryl-CoA epimerase: NRO40_25250.
11) Acetoacetyl-CoA => Acetyl-CoA. 2 Acetyl-CoA <=> CoA + Acetoacetyl-CoA (R00238, EC 2.3.1.9). Catalysed by acetyl-CoA C-acetyltransferase: NRO40_11795, NRO40_20800, NRO40_25245.

[Further reactions]
* Enzyme N6-(dihydrolipoyl)lysine => Enzyme N6-(lipoyl)lysine. Enzyme N6-(dihydrolipoyl)lysine + NAD+ <=> Enzyme N6-(lipoyl)lysine + NADH + H+ (R07618, EC 1.8.1.4). Catalysed by dihydrolipoyl dehydrogenase: lpdA (NRO40_07520), lpdA (NRO40_15235).
* L-Lysine <=> (3S)-3,6-Diaminohexanoate (R00461, EC 5.4.3.2). Catalysed by lysine 2,3-aminomutase: blsG (NRO40_29330).
* 4-Trimethylammoniobutanal => 4-Trimethylammoniobutanoate. 4-Trimethylammoniobutanal + NAD+ + H2O <=> 4-Trimethylammoniobutanoate + NADH + H+ (R03283, EC 1.2.1.3). Catalysed by aldehyde dehydrogenase (NAD+): NRO40_05350, NRO40_16695, NRO40_18830.

This pathway is Lysine degradation - Streptomyces changanensis.
KEGG pathway schg00310
Class: Metabolism > Amino acid metabolism
